CTP biosynthesis via de novo pathway in Leptospira fletcheri

Class: Pyrimidine metabolism. Proteins placed by automatic annotation (unreviewed entries).

Sub-pathway: UDP from UMP (UMPK route)
Step 1 of 1: UMP kinase (EC 2.7.4.22). Genes: pyrH (EHO60_11955, A0A4R9GDX1)
  UMP + ATP = UDP + ADP [RHEA:24400]

Sub-pathway: CTP from UDP
Step 2 of 2: CTP synthase (glutamine hydrolyzing) (EC 6.3.4.2). Genes: pyrG (EHO60_14130, A0A4R9GCH2)
  UTP + L-glutamine + ATP + H2O = CTP + L-glutamate + ADP + phosphate + 2 H(+) [RHEA:26426]
  UTP + NH4(+) + ATP = CTP + ADP + phosphate + 2 H(+) [RHEA:16597]
  L-glutamine + H2O = L-glutamate + NH4(+) [RHEA:15889]
